Heme biosynthesis in Actinotignum schaalii CCUG 27420

Genome GCF_000724605.1 (Actinomycetota); 4 of 14 orthologous groups present.

- GlnS, Glutamyl-tRNA synthetase (COG0008; EC 6.1.1.17): FB03_RS02930 (WP_026429478.1, 500 aa), FB03_RS07670 (WP_026428630.1, 305 aa)
- HemN, Coproporphyrinogen III oxidase, SAM-dependent (COG0635; EC 1.3.98.3): FB03_RS02595 (WP_026429428.1, 422 aa)
- FldA, Protoporphyrinogen IX dehydrogenase (menaquionone) (COG0716; EC 1.3.5.3): FB03_RS05395 (WP_051278355.1, 151 aa), FB03_RS06115 (WP_158319015.1, 191 aa)
- HemH, Protoheme ferro-lyase (ferrochelatase) (COG0276; EC 4.99.1.1): FB03_RS00145 (WP_026428463.1, 421 aa)
Not found in this genome: HemA (COG0373), HemL (COG0001), HemB (COG0113), HemC (COG0181), HemD (COG1587), HemE (COG0407), HemF (COG0408), HemY (COG1232), HemJ (COG1981), CysG2 (COG1648)
